One subsystem of Gut microbiome atlas model msp_1036, a genome-scale metabolic model of unclassified Dialister (metagenomic species pangenome msp_1036): 11 reactions.
The model file names no subsystems; reactions are grouped by the subsystem or pathway that their identifiers have in BiGG, VMH, KEGG or MetaCyc, so a group may be only a fragment of its pathway.

reaction | equation | compartment | EC | gene rule | PMID
Hexosaminidase | H2O + Chitobiose => 2 N-Acetyl-D-glucosamine | cytosol | 3.2.1.52 | - | -
CTP:N-acylneuraminate cytidylyltransferase | CTP + Neu5Ac => PPi + CMP-N-acetylneuraminate | cytosol | 2.7.7.43 | - | -
D-Glucosamine 1-phosphate 1,6-phosphomutase | D-Glucosamine1-phosphate <=> D-Glucosamine phosphate | cytosol | 5.4.2.10, 5.4.2.2 | - | -
CTP:N-acylneuraminate cytidylyltransferase | CTP + NeuNGc => PPi + CMP-NeuNGc | cytosol | 2.7.7.43 | - | -
Acetyl-CoA:D-glucosamine-1-phosphate N-acetyltransferase | Acetyl-CoA + D-Glucosamine1-phosphate => CoA + H+ + N-Acetyl-D-glucosamine1-phosphate | cytosol | 2.3.1.157, 2.3.1.4 | - | -
UTP:N-acetyl-alpha-D-glucosamine-1-phosphate uridylyltransferase | UTP + N-Acetyl-D-glucosamine1-phosphate <=> PPi + UDP-N-acetylglucosamine | cytosol | 2.7.7.23 | - | -
UDP-N-acetyl-D-glucosamine 2-epimerase | UDP-N-acetylglucosamine <=> UDP-N-acetyl-D-mannosamine | cytosol | 5.1.3.14 | - | -
rxn01953 | H2O + UDP-N-acetyl-D-mannosamine => UDP + N-Acetyl-D-mannosamine | cytosol | 3.1.4.-, 5.1.3.14 | - | -
Phosphoenolpyruvate:UDP-N-acetyl-D-glucosamine | UDP-N-acetylglucosamine + Phosphoenolpyruvate <=> Phosphate + H+ + UDP-N-acetylglucosamine enolpyruvate | cytosol | 2.5.1.7 | - | -
UDP-N-acetylmuramate:NADP+ oxidoreductase | NADH + H+ + UDP-N-acetylglucosamine enolpyruvate => NAD + UDP-MurNAc | cytosol | 1.1.1.158 | - | -
UDP-N-acetylmuramate:NADP+ oxidoreductase | NADPH + H+ + UDP-N-acetylglucosamine enolpyruvate => NADP + UDP-MurNAc | cytosol | 1.1.1.158 | - | -

Subsystem: Amino sugar and nucleotide sugar metabolism